A KEGG organism pathway
Organism: Levilactobacillus zymae (Prokaryotes > Bacteria > Bacilli > Levilactobacillus)
Projected from a reference pathway through KEGG orthologs, so not all of it need apply to this organism.

Genes:
  LZ3411_0293: NADH dehydrogenase [K03885; EC 1.6.5.9]
  LZ3411_1632: ATP synthase alpha chain [K02111; EC 7.1.2.2, 7.2.2.1]
  LZ3411_1630: ATP synthase beta chain [K02112; EC 7.1.2.2, 7.2.2.1]
  LZ3411_1631: ATP synthase gamma chain [K02115]
  LZ3411_1633: ATP synthase delta chain [K02113]
  LZ3411_1629: ATP synthase epsilon chain [K02114]
  LZ3411_1635: ATP synthase F0 sector subunit a [K02108]
  LZ3411_1634: ATP synthase F0 sector subunit b [K02109]
  LZ3411_1204: Manganese-dependent inorganic pyrophosphatase [K15986; EC 3.6.1.1]
  LZ3411_0748: Polyphosphate kinase [K00937; EC 2.7.4.1]

The pathway described above: Oxidative phosphorylation - Levilactobacillus zymae
KEGG pathway lzy00190
Class: Metabolism > Energy metabolism
